Glycosaminoglycan biosynthesis - keratan sulfate - Trichosurus vulpecula (common brushtail)
KEGG pathway tvp00533
Organism: Trichosurus vulpecula (common brushtail) (Eukaryotes > Animals > Mammals > other Metatheria)
Derived from the reference map by orthology, which does not show that the pathway is active here.
Class: Metabolism > Glycan biosynthesis and metabolism

Genes
- FUT8 (118829130): glycoprotein 6-alpha-L-fucosyltransferase [K00717; EC 2.4.1.68]
- B3GNT2 (118842871): N-acetyllactosaminide beta-1,3-N-acetylglucosaminyltransferase [K00741; EC 2.4.1.149]
- ST3GAL1 (118845859): beta-galactoside alpha-2,3-sialyltransferase (sialyltransferase 4A) [K00780; EC 2.4.3.2, 2.4.3.4]
- ST3GAL3 (118847692): N-acetyllactosaminide alpha-2,3-sialyltransferase (sialyltransferase 6) [K00781; EC 2.4.3.6]
- CHST1 (118853922): keratan sulfate 6-sulfotransferase 1 [K01022; EC 2.8.2.21]
- ST3GAL2 (118843538): beta-galactoside alpha-2,3-sialyltransferase (sialyltransferase 4B) [K03368; EC 2.4.3.2, 2.4.3.4]
- CHST2 (118847859): carbohydrate 6-sulfotransferase 2 [K04745; EC 2.8.2.-]
- B4GALT1 (118831925): beta-1,4-galactosyltransferase 1 [K07966; EC 2.4.1.22, 2.4.1.90, 2.4.1.38, 2.4.1.-]
- B4GALT2 (118848683): beta-1,4-galactosyltransferase 2 [K07967; EC 2.4.1.22, 2.4.1.90, 2.4.1.38, 2.4.1.-]
- 118839351: beta-1,4-galactosyltransferase 3 [K07968; EC 2.4.1.90, 2.4.1.38, 2.4.1.-]
- B4GALT3 (118856757): beta-1,4-galactosyltransferase 3 [K07968; EC 2.4.1.90, 2.4.1.38, 2.4.1.-]
- B4GALT4 (118839848): beta-1,4-galactosyltransferase 4 [K07969; EC 2.4.1.90, 2.4.1.275, 2.4.1.-]
- CHST6 (118844691): carbohydrate 6-sulfotransferase 6 [K09671; EC 2.8.2.-]
